A KEGG organism pathway
Organism: Blastococcus brunescens (Prokaryotes > Bacteria > Actinomycetota > Blastococcus)
Derived from the reference map by orthology, which does not show that the pathway is active here.

[Genes]
- secE (U6N30_25385): preprotein translocase subunit SecE [K03073]
- secD (U6N30_12250): protein translocase subunit SecD [K03072]
- secF (U6N30_12255): protein translocase subunit SecF [K03074]
- yajC (U6N30_12245): preprotein translocase subunit YajC [K03210]
- yidC (U6N30_29920): membrane protein insertase YidC [K03217]
- U6N30_21585: hypothetical protein [K03106; EC 3.6.5.4]
- ffs (U6N30_00690): signal recognition particle sRNA small type [K01983]
- U6N30_10895: ArsA-related P-loop ATPase [K01551; EC 7.3.2.7, 7.3.-.-]
- tatA (U6N30_14015): Sec-independent protein translocase subunit TatA [K03116]
- tatC (U6N30_14010): twin-arginine translocase subunit TatC [K03118]
- lepB (U6N30_21535): signal peptidase I [K03100; EC 3.4.21.89]
- U6N30_05580: signal peptidase I [K13280; EC 3.4.21.89]
- U6N30_31085: hypothetical protein [K13280; EC 3.4.21.89]
- U6N30_31090: hypothetical protein [K13280; EC 3.4.21.89]

The pathway described above: Protein export - Blastococcus brunescens
KEGG pathway bbrg03060
Class: Genetic Information Processing > Folding, sorting and degradation
